Glycosylphosphatidylinositol-anchor biosynthesis in Bucorvus abyssinicus

Class: Glycolipid biosynthesis. Proteins placed by automatic annotation (unreviewed entries).

Member: phosphatidylinositol N-acetylglucosaminyltransferase (EC 2.4.1.198). Genes: Piga (BUCABY_R00809, A0A7K4Z6G9)
  a 1,2-diacyl-sn-glycero-3-phospho-(1D-myo-inositol) + UDP-N-acetyl-alpha-D-glucosamine = a 6-(N-acetyl-alpha-D-glucosaminyl)-1-(1,2-diacyl-sn-glycero-3-phospho)-1D-myo-inositol + UDP + H(+) [RHEA:14789]
Other members. Genes: Pigl (BUCABY_R10738, A0A7K4Y794), Pigk (BUCABY_R03417, A0A7K4Y7V1), Pigu (BUCABY_R05380, A0A7K4YG44), Pigp (BUCABY_R11752, A0A7K4YH35), Pigs (BUCABY_R08393, A0A7K4YLR5), Pigm (BUCABY_R14383, A0A7K4YQX9), Pigx (BUCABY_R06308, A0A7K4YS33), Pigc (BUCABY_R00720, A0A7K4Z0P4), Pigo (BUCABY_R13163, A0A7K4Z269), Pigv (BUCABY_R07266, A0A7K4Z2R2), Pigh (BUCABY_R12750, A0A7K4Z3M6), Pign (BUCABY_R09906, A0A7K4Z5R4), Pigf (BUCABY_R03460, A0A7K4Z7A2), Pigw (BUCABY_R13746, A0A7K4Z922)
